One subsystem of ecModel (Yeast-Species-GEMs, ec_Zygosaccharomyces_rouxii_GEM), a genome-scale metabolic model of Zygosaccharomyces rouxii: 35 reactions and 17 genes.

reaction | equation | compartment | EC | gene rule | PMID
D-sorbitol dehydrogenase (D-fructose producing) | D-glucitol + NAD → D-fructose + H+ + NADH | cytoplasm | 1.1.1.14 | C5DX64_ZYGRC | -
hexokinase (D-fructose:ATP) (arm) | ATP + D-fructose → pmet_r_0533 | cytoplasm | - | C5DS77_ZYGRC or C5E4Z1_ZYGRC | -
hexokinase (D-fructose:ATP) (No1) | pmet_r_0533 + 4.9781e-06 prot_C5DS77 → ADP + D-fructose 6-phosphate + H+ | cytoplasm | - | C5DS77_ZYGRC | -
6-phosphofructo-2-kinase | ATP + D-fructose 6-phosphate → ADP + beta-D-fructose 2,6-bisphosphate + H+ | cytoplasm | 2.7.1.105 | C5DUY8_ZYGRC or C5DSU6_ZYGRC | -
fructose-2,6-bisphosphate 2-phosphatase | beta-D-fructose 2,6-bisphosphate + H2O → D-fructose 6-phosphate + phosphate | cytoplasm | 3.1.3.46 | ZYRO0A12628g or C5E156_ZYGRC | -
phosphofructokinase (arm) | ATP + D-fructose 6-phosphate → pmet_r_0886 | cytoplasm | - | C5DRF9_ZYGRC or C5DVS9_ZYGRC | -
phosphofructokinase (No1) | pmet_r_0886 + 7.7809e-07 prot_C5DRF9 → ADP + D-fructose 1,6-bisphosphate + H+ | cytoplasm | - | C5DRF9_ZYGRC | -
fructose-bisphosphatase | D-fructose 1,6-bisphosphate + H2O → D-fructose 6-phosphate + phosphate | cytoplasm | 3.1.3.11 | C5DRC2_ZYGRC | -
mannose-6-phosphate isomerase (reversible) (No1) | D-fructose 6-phosphate + 1.9701e-06 prot_C5DVU6 → D-mannose 6-phosphate | cytoplasm | - | C5DVU6_ZYGRC | -
mannose-6-phosphate isomerase (No1) | D-mannose 6-phosphate + 1.3889e-05 prot_C5DVU6 → D-fructose 6-phosphate | cytoplasm | - | C5DVU6_ZYGRC | -
phosphomannomutase (reversible) (No1) | D-mannose 6-phosphate + 2.775e-05 prot_C5DX58 → D-mannose 1-phosphate | cytoplasm | - | C5DX58_ZYGRC | -
mannose-1-phosphate guanylyltransferase | D-mannose 1-phosphate + GTP + H+ → diphosphate + GDP-alpha-D-mannose | cytoplasm | 2.7.7.13 | C5DRB6_ZYGRC | -
phosphomannomutase (No1) | D-mannose 1-phosphate + 6.3131e-05 prot_C5DX58 → D-mannose 6-phosphate | cytoplasm | - | C5DX58_ZYGRC | -
fructose-bisphosphate aldolase (No1) | D-fructose 1,6-bisphosphate + 4.3066e-06 prot_C5E4J1 → dihydroxyacetone phosphate + glyceraldehyde 3-phosphate | cytoplasm | - | C5E4J1_ZYGRC | -
triose-phosphate isomerase (No1) | dihydroxyacetone phosphate + 5.5556e-07 prot_C5E0G0 → glyceraldehyde 3-phosphate | cytoplasm | - | C5E0G0_ZYGRC | -
fructose-bisphosphate aldolase (reversible) (No1) | dihydroxyacetone phosphate + glyceraldehyde 3-phosphate + 0.13889 prot_C5E4J1 → D-fructose 1,6-bisphosphate | cytoplasm | - | C5E4J1_ZYGRC | -
triose-phosphate isomerase (reversible) (No1) | glyceraldehyde 3-phosphate + 1.6633e-08 prot_C5E0G0 → dihydroxyacetone phosphate | cytoplasm | - | C5E0G0_ZYGRC | -
D-fructose 1-phosphate D-glyceraldehyde-3-phosphate-lyase (reversible) (No1) | D-glyceraldehyde + dihydroxyacetone phosphate + 0.13889 prot_C5E4J1 → D-fructose 1-phosphate | cytoplasm | - | C5E4J1_ZYGRC | -
D-fructose 1-phosphate D-glyceraldehyde-3-phosphate-lyase (No1) | D-fructose 1-phosphate + 4.5687e-05 prot_C5E4J1 → D-glyceraldehyde + dihydroxyacetone phosphate | cytoplasm | - | C5E4J1_ZYGRC | -
sedoheptulose 1,7-bisphosphate D-glyceraldehyde-3-phosphate-lyase (reversible) (No1) | D-erythrose 4-phosphate + dihydroxyacetone phosphate + 0.13889 prot_C5E4J1 → sedoheptulose 1,7-bisphosphate | cytoplasm | - | C5E4J1_ZYGRC | -
sedoheptulose 1,7-bisphosphate D-glyceraldehyde-3-phosphate-lyase (No1) | sedoheptulose 1,7-bisphosphate + 0.092593 prot_C5E4J1 → D-erythrose 4-phosphate + dihydroxyacetone phosphate | cytoplasm | - | C5E4J1_ZYGRC | -
phosphofructokinase (No2) | pmet_r_0886 + 7.7809e-07 prot_C5DVS9 → ADP + D-fructose 1,6-bisphosphate + H+ | cytoplasm | - | C5DVS9_ZYGRC | -
hexokinase (D-fructose:ATP) (No2) | pmet_r_0533 + 4.9781e-06 prot_C5E4Z1 → ADP + D-fructose 6-phosphate + H+ | cytoplasm | - | C5E4Z1_ZYGRC | -
dihydroxyacetone kinase | ATP + glycerone → ADP + dihydroxyacetone phosphate + H+ | cytoplasm | 2.7.1.28, 2.7.1.29 | C5DS74_ZYGRC | -
L-sorbitol dehydrogenase (L-sorbose-producing) | L-glucitol + NAD → H+ + L-sorbose + NADH | cytoplasm | 1.1.1.14 | C5DX64_ZYGRC | -
hexokinase (D-glucose:ATP) (arm) | ATP + D-glucose → pmet_r_0534 | cytoplasm | - | C5DS77_ZYGRC or ZYRO0F17864g or C5E4Z1_ZYGRC | -
hexokinase (D-glucose:ATP) (No1) | 4.9781e-06 prot_C5DS77 + pmet_r_0534 → ADP + D-glucose 6-phosphate + H+ | cytoplasm | - | C5DS77_ZYGRC | -
hexokinase (D-glucose:ATP) (No2) | pmet_r_0534 + 4.9781e-06 prot_C5DZ34 → ADP + D-glucose 6-phosphate + H+ | cytoplasm | - | ZYRO0F17864g | -
hexokinase (D-glucose:ATP) (No3) | 4.9781e-06 prot_C5E4Z1 + pmet_r_0534 → ADP + D-glucose 6-phosphate + H+ | cytoplasm | - | C5E4Z1_ZYGRC | -
hexokinase (D-mannose:ATP) (arm) | ATP + D-mannose → pmet_r_0535 | cytoplasm | - | C5DS77_ZYGRC or C5E4Z1_ZYGRC | -
hexokinase (D-mannose:ATP) (No1) | 4.9781e-06 prot_C5DS77 + pmet_r_0535 → ADP + D-mannose 6-phosphate + H+ | cytoplasm | - | C5DS77_ZYGRC | -
hexokinase (D-mannose:ATP) (No2) | 4.9781e-06 prot_C5E4Z1 + pmet_r_0535 → ADP + D-mannose 6-phosphate + H+ | cytoplasm | - | C5E4Z1_ZYGRC | -
phosphofructokinase (s7p) (arm) | ATP + sedoheptulose 7-phosphate → pmet_r_0887 | cytoplasm | - | C5DRF9_ZYGRC or C5DVS9_ZYGRC | -
phosphofructokinase (s7p) (No1) | 7.7809e-07 prot_C5DRF9 + pmet_r_0887 → ADP + H+ + sedoheptulose 1,7-bisphosphate | cytoplasm | - | C5DRF9_ZYGRC | -
phosphofructokinase (s7p) (No2) | 7.7809e-07 prot_C5DVS9 + pmet_r_0887 → ADP + H+ + sedoheptulose 1,7-bisphosphate | cytoplasm | - | C5DVS9_ZYGRC | -

Genes: C5DUY8_ZYGRC, C5DSU6_ZYGRC, C5DX64_ZYGRC, C5DS74_ZYGRC, ZYRO0A12628g, C5E156_ZYGRC, C5DRC2_ZYGRC, C5DRB6_ZYGRC, C5E4J1_ZYGRC, C5DS77_ZYGRC, C5E4Z1_ZYGRC, ZYRO0F17864g, C5DVU6_ZYGRC, C5DRF9_ZYGRC, C5DVS9_ZYGRC, C5DX58_ZYGRC, C5E0G0_ZYGRC

Subsystem: Fructose and mannose metabolism